# A0A0G2JSI8
Organism: Rattus norvegicus (translated from human by orthology)
Identifier: A0A0G2JSI8

Regulation collected from pathway and interaction resources:
A0A0G2JSI8 activates A0A0G2JSI8 [BioGRID, HINT, HPRD, LMPID, Lit-BM-17, NetPath, SIGNOR, SPIKE; PMID 11504717, 12682292, 15062556, 25908644, 15256534, 15525515, 17482455, 17591767, 22865883, 22897611, 23518348, 28165461, 32668201, 33332287, 38604378, 9417052, 14966121, 15305378, 9111344, 10816582, 23172223, 10085091, 10344732, 10383460, 10428808, 10521447, 10601285, 10611280, 10625666, 10628744, 10654935, 10669760, 10734072, 10809237, 10894149, 10930412, 10934038, 10953010, 10965917, 10987273, 11000528, 11032808, 11043577, 11050077, 11071847, 11085509, 11085988, 11096094, 11248024, 11266437, 11278309, 11278763, 11280774, 11416139, 11439351, 11509567, 11518798, 11518799, 11585838, 11719263, 11719514, 11735420, 11747336, 11792840, 11854421, 11856738, 11923464, 12039962, 12058073, 12089345, 12163482, 12165860, 12200228, 12361945, 12569365, 12612053, 12750453, 12799378, 12810069, 12864730, 12933816, 12941811, 12941817, 12949936, 12958311, 14517289, 14609956, 14664718, 14985354, 15107424, 15129430, 15205473, 15466214, 15572661, 15640154, 15640443, 15691881, 15831525, 15882980, 15923603, 16051670, 16079795, 16254014, 16455820, 16860317, 16923962, 17192406, 17202144, 17277772, 17335866, 17376404, 17698582, 17974989, 18084323, 18358509, 18451096, 18451177, 18565325, 18780293, 19013180, 19126541, 19325002, 19389811, 19481544, 19622840, 19737972, 19815066, 19828458, 20069563, 8107809, 8643607, 8798622, 8872471, 9162033, 9238003, 9368054, 9482849, 9675141, 9725910, 9920921, 15861399, 15994236]
Src (Proto-oncogene tyrosine-protein kinase Src) activates A0A0G2JSI8 [BioGRID, Cui2007, HINT, HPRD, InnateDB, Lit-BM-17, NetPath, PhosphoSite, REACH, RLIMS-P, SIGNOR, SPIKE, Sparser, Wang, iPTMnet; PMID 15027889, 12933816, 15062576, 15466214, 24728074, 11032808, 17525795, 19117998, 19182515, 20383201, 20570899, 21318111, 21512132, 21886458, 21956655, 24859991, 24868554, 24948875, 25133482, 25547388, 25950519, 26829214, 28144231, 30228349, 33777765, 17045208]
Cdk1 (Cyclin-dependent kinase 1) activates A0A0G2JSI8 [ELM, HPRD, PhosphoPoint, PhosphoSite, REACH, RLIMS-P, SIGNOR, Sparser, iPTMnet, phosphoELM; PMID 17043241, 12569365, 9725910, 21782001, 21799006, 21820033, 22275373, 23321516, 24424504, 24480624, 25691442, 25704883, 25950519, 26573794, 27450452, 28062857, 28415597, 32579110, 33869982, 33932081, 33994848]
Cdk5 (Cyclin-dependent kinase 5) activates A0A0G2JSI8 [HPRD, PhosphoSite, REACH, RLIMS-P, SIGNOR, Sparser, iPTMnet, phosphoELM; PMID 17043241, 21799006, 22014572, 22275373, 25982277, 27902483, 29423094, 30414425, 32846021, 33038264, 33932081, 33974920, 33994848, 7565807, 24424504, 25691442, 25851605, 27917404, 30367578, 31395805, 31910742]
Ncoa4 activates A0A0G2JSI8 [BioGRID, Cui2007, DIP, HINT, HPRD, Lit-BM-17, MPPI, NetPath, SIGNOR, SPIKE, Wang; PMID 10318905, 17011702, 9636157, 10347167, 10517667, 8643607, 11404460, 11779876, 11818501, 12612084, 15563469, 9892017, 12068007, 15604093, 16713569]
Ncoa2 activates A0A0G2JSI8 [CancerCellMap, Cui2007, DIP, HINT, HPRD, IntAct, Lit-BM-17, NetPath, SIGNOR, SPIKE, Wang; PMID 10601285, 10454556, 10935543, 12588987, 12810069, 14593076, 15563469, 17591767, 9717843, 14966121, 15684378, 18780293, 24239470, 16713569]
Cdk9 (Cyclin-dependent kinase 9) activates A0A0G2JSI8 [CancerCellMap, Cui2007, HPRD, NetPath, PhosphoPoint, PhosphoSite, REACH, RLIMS-P, SIGNOR, SPIKE, Sparser, Wang, dbPTM; PMID 11266437, 20980437, 22275373, 23838532, 24424504, 24844355, 25691442, 25704883, 25866551, 28062857, 32276264, 32579110, 33932081]
Hsp90aa1 (Heat shock protein HSP 90-alpha) activates A0A0G2JSI8 [BioGRID, HINT, HPRD, Lit-BM-17, SIGNOR, SPIKE, Wang; PMID 1525041, 17353003, 19805354, 21157430, 1540595, 17974989, 19706771, 20048054, 26196320, 26342197, 27903893, 15861399, 16713569]
A0A8I6G5V3 inhibits A0A0G2JSI8 [BioGRID, CancerCellMap, HINT, HPRD, NetPath, REACH, SPIKE, Wang; PMID 26411689, 26973243, 36831540, 12145204, 18332867, 21157430, 27903893, 29402932, 15640443, 17974989, 27835608]
Akt1 (RAC-alpha serine/threonine-protein kinase) inhibits (majority of sources) or activates A0A0G2JSI8 [BEL-Large-Corpus, CancerCellMap, HPRD, HPRD-phos, InnateDB, NetPath, NetworKIN, PhosphoPoint, PhosphoSite, REACH, SIGNOR, SPIKE, Wang, iPTMnet, phosphoELM; PMID 11404460, 12621049, 11156376, 16210317, 17570479, 14555644, 21601007, 22155408, 29861848, 17470458, 18349820]
Cdk11b acts on A0A0G2JSI8 [NetPath, PhosphoSite, REACH, RLIMS-P, Wang; PMID 17698582, 11396978, 12015328, 15684382, 17325038, 23321516, 23945560, 24441043, 25691442, 21820033]
Rnf14 inhibits A0A0G2JSI8 [BioGRID, CancerCellMap, Cui2007, HINT, HPRD, Lit-BM-17, NetPath, SPIKE, Wang; PMID 11673464, 10085091, 11779876, 12612084, 17082327, 19345326, 15604093, 17110431, 24422631, 16713569]
A6HPB6 inhibits (majority of sources) or activates A0A0G2JSI8 [CancerCellMap, Cui2007, HINT, HPRD, Lit-BM-17, NetPath, PhosphoPoint, PhosphoSite, REACH, SIGNOR, SPIKE, Sparser, Wang, iPTMnet; PMID 14573606, 11278661, 11773441, 23132866, 24204982, 25152898, 28007610, 30217566, 16713569]
Ncoa3 activates A0A0G2JSI8 [BioGRID, CancerCellMap, HINT, HPRD, LMPID, Lit-BM-17, NetPath, SPIKE, Wang; PMID 11747336, 21047772, 10965917, 16951154, 20086010, 32668201, 15563469, 14966121, 16713569]
Ncor2 activates (majority of sources) or inhibits A0A0G2JSI8 [CancerCellMap, Cui2007, HINT, HPRD, Lit-BM-17, NetPath, SIGNOR, SPIKE, SignaLink3, Wang; PMID 11923464, 12441355, 14593076, 15062576, 17356171, 20812024, 22508987, 12771131, 23331499]
Stub1 (E3 ubiquitin-protein ligase CHIP) inhibits A0A0G2JSI8 [BioGRID, CancerCellMap, Cui2007, HINT, HPRD, Lit-BM-17, NetPath, SIGNOR, SPIKE, Wang; PMID 16725394, 15107424, 21157430, 27835608, 27903893, 29249800, 19706771, 20661446, 27007160]
A6IPW7 activates (majority of sources) or inhibits A0A0G2JSI8 [BioGRID, HPRD, SPIKE, SignaLink3, Wang; PMID 11875111, 16713569, 12771131, 18988627, 21071413, 23331499]
A6JAL2 inhibits A0A0G2JSI8 [HINT, HPRD, IntAct, Lit-BM-17, Wang; PMID 14638683, 17011549, 17707232, 19345326, 15542435, 25241761]
A6JAL5 inhibits A0A0G2JSI8 [HINT, HPRD, IntAct, Lit-BM-17, Wang; PMID 14638683, 17011549, 17707232, 19345326, 15542435, 25241761]
Cdk7 inhibits A0A0G2JSI8 [DIP, HINT, HPRD, NetPath, PhosphoPoint, PhosphoSite, REACH, SIGNOR, SPIKE, Sparser, Wang, iPTMnet, phosphoELM; PMID 10734072, 21157430, 21820033, 24424504, 25943391, 28638477]
Crebbp activates A0A0G2JSI8 [BioGRID, CancerCellMap, HINT, HPRD, IntAct, Lit-BM-17, MPPI, NetPath, SPIKE, Wang; PMID 20541699, 9482849, 12810069, 15691881, 9822653, 16713569]
ENSRNOG00000069479 inhibits A0A0G2JSI8 [HINT, HPRD, IntAct, Lit-BM-17, Wang; PMID 14638683, 17011549, 17707232, 19345326, 15542435, 25241761]
Hdac1 (Histone deacetylase 1) inhibits A0A0G2JSI8 [HINT, HPRD, NetPath, SPIKE, Wang; PMID 11994312, 22531786, 12612053, 15640443, 10428808, 16713569]
Klk1b3 inhibits A0A0G2JSI8 [HINT, HPRD, IntAct, Lit-BM-17, Wang; PMID 14638683, 17011549, 17707232, 19345326, 15542435, 25241761]
Klk1c12 inhibits A0A0G2JSI8 [HINT, HPRD, IntAct, Lit-BM-17, Wang; PMID 14638683, 17011549, 17707232, 19345326, 15542435, 25241761]
Klk1c2 inhibits A0A0G2JSI8 [HINT, HPRD, IntAct, Lit-BM-17, Wang; PMID 14638683, 17011549, 17707232, 19345326, 15542435, 25241761]
Klk1c3 inhibits A0A0G2JSI8 [HINT, HPRD, IntAct, Lit-BM-17, Wang; PMID 14638683, 17011549, 17707232, 19345326, 15542435, 25241761]
Klk1c4 inhibits A0A0G2JSI8 [HINT, HPRD, IntAct, Lit-BM-17, Wang; PMID 14638683, 17011549, 17707232, 19345326, 15542435, 25241761]
Klk1c6 inhibits A0A0G2JSI8 [HINT, HPRD, IntAct, Lit-BM-17, Wang; PMID 14638683, 17011549, 17707232, 19345326, 15542435, 25241761]
Klk1c9 inhibits A0A0G2JSI8 [HINT, HPRD, IntAct, Lit-BM-17, Wang; PMID 14638683, 17011549, 17707232, 19345326, 15542435, 25241761]
Klk5l1 inhibits A0A0G2JSI8 [HINT, HPRD, IntAct, Lit-BM-17, Wang; PMID 14638683, 17011549, 17707232, 19345326, 15542435, 25241761]
Pias2 inhibits A0A0G2JSI8 [Cui2007, HINT, HPRD, InnateDB, NetPath, SPIKE, Wang; PMID 11117529, 9920921, 12177000, 12764129, 11477070, 16713569]
Smad3 (SMAD family member 3) activates (majority of sources) or inhibits A0A0G2JSI8 [Cui2007, HINT, HPRD, Lit-BM-17, NetPath, SPIKE, SignaLink3, Wang; PMID 11280774, 11707452, 12226080, 11248024, 16713569, 23331499]
Tgfb1i1 activates A0A0G2JSI8 [CancerCellMap, Cui2007, DIP, HINT, HPRD, Lit-BM-17, NetPath, SPIKE, Wang; PMID 10075738, 11779876, 11856738, 11155740, 16713569, 8643607]
Csk (Tyrosine-protein kinase CSK) acts on A0A0G2JSI8 [Sparser, dbPTM; PMID 24868554, 17045208, 17494760, 19369195, 20623637]
Daxx inhibits A0A0G2JSI8 [BioGRID, HINT, HPRD, IntAct, Lit-BM-17, NetPath, SPIKE, Wang; PMID 27671201, 15572661, 32694250, 15350595, 17145710]
Ep300 activates A0A0G2JSI8 [BioGRID, CancerCellMap, HINT, HPRD, HPRD-phos, InnateDB, SPIKE, Wang, iPTMnet; PMID 24480624, 10779504, 17011549, 32668201, 16713569]
Esr1 activates A0A0G2JSI8 [CancerCellMap, HPRD, NetPath, SPIKE, SignaLink3; PMID 11000528, 12389206, 11032808, 16713569, 23331499]
Ezh2 activates A0A0G2JSI8 [HINT, InnateDB, SIGNOR; PMID 22531786, 27728805, 30628724, 24457600, 23239736]
Kat5 activates A0A0G2JSI8 [Cui2007, DIP, HINT, HPRD, HPRD-phos, Lit-BM-17, SPIKE, Wang; PMID 10364196, 11591700, 11994312, 19150978, 16713569]
Nr0b2 (Nuclear receptor subfamily 0 group B member 2) activates (majority of sources) or inhibits A0A0G2JSI8 [CancerCellMap, Cui2007, HINT, HPRD, Lit-BM-17, NetPath, SIGNOR, SPIKE, SignaLink3, Wang; PMID 11735420, 17482455, 18007036, 16713569, 23331499]
Rchy1 activates A0A0G2JSI8 [CancerCellMap, Cui2007, HINT, HPRD, Lit-BM-17, NetPath, SPIKE, Wang; PMID 12200228, 27903893, 16914734, 17721809, 16713569]
Ube2i (SUMO-conjugating enzyme UBC9) activates A0A0G2JSI8 [BioGRID, CancerCellMap, Cui2007, DIP, HINT, HPRD, InnateDB, Lit-BM-17, NetPath, SPIKE, Wang; PMID 22829593, 10383460, 19692572, 8798622, 12764129]
A6JJR8 activates A0A0G2JSI8 [HPRD, NCI-PID, PhosphoSite, RLIMS-P, Sparser, Wang, iPTMnet, phosphoELM; PMID 16282370, 30644418, 21820033, 24424504]
Casp3 (Caspase-3) inhibits (majority of sources) or activates A0A0G2JSI8 [HPRD, SPIKE, Wang; PMID 8626669, 9208847, 9535906, 16713569]
Egfr acts on A0A0G2JSI8 [CancerCellMap, HPRD, NetPath, PhosphoPoint, REACH, Sparser; PMID 12534934, 15288768, 18358509, 24868554]
Foxa1 inhibits A0A0G2JSI8 [HINT, HPRD, IntAct, NetPath, SPIKE, Wang; PMID 12750453, 22722839, 23260764, 16713569]
Foxo1 (Forkhead box protein O1) activates or inhibits A0A0G2JSI8 [HINT, HPRD, Lit-BM-17, NetPath, SPIKE, Wang; PMID 12482965, 17202144, 18391971, 16713569]
Gsn activates A0A0G2JSI8 [DIP, HINT, HPRD, Lit-BM-17, NetPath, SPIKE, Wang; PMID 19574450, 12941811, 15604093, 16713569]
Gtf2h1 acts on A0A0G2JSI8 [CancerCellMap, Cui2007, HPRD, NetPath, SIGNOR, SPIKE, Wang; PMID 10734072, 11266437, 21157430, 16713569]
Mapk8 activates A0A0G2JSI8 [HPRD, NCI-PID, PhosphoSite, REACH, Sparser, Wang, iPTMnet, phosphoELM; PMID 16282370, 21512132, 21820033, 24424504]
Nsd1 activates A0A0G2JSI8 [CancerCellMap, Cui2007, HINT, HPRD, Lit-BM-17, NetPath, SPIKE, Wang; PMID 11509567, 23975195, 11266437, 16713569]
Pa2g4 (Proliferation-associated protein 2G4) inhibits A0A0G2JSI8 [CancerCellMap, Cui2007, HINT, HPRD, LMPID, NetPath, SPIKE, Wang; PMID 12165860, 15583694, 9565586, 17145710]
Pim1 (Serine/threonine-protein kinase pim-1) activates (majority of sources) or inhibits A0A0G2JSI8 [PhosphoSite, REACH, SIGNOR, Sparser, iPTMnet; PMID 22584579, 22986532, 24424504, 34697370]
A0A0G2K736 activates A0A0G2JSI8 [HINT, HPRD, NetPath, SPIKE, Wang; PMID 16079795, 20228790, 17277772]
A6HJD2 activates A0A0G2JSI8 [CancerCellMap, DIP, HINT, HPRD, Lit-BM-17, NetPath, SPIKE, Wang; PMID 11085509, 11016951, 16713569]
A6IA85 activates A0A0G2JSI8 [NetPath, SPIKE; PMID 16603237, 17363312, 17909537]
Casp8 (Caspase-8) inhibits A0A0G2JSI8 [HPRD, SPIKE, Wang; PMID 17170703, 9535906, 16713569]
Cdk2 acts on A0A0G2JSI8 [PhosphoSite, REACH, RLIMS-P, Sparser; PMID 28408866, 29157894, 31686397]
Fhl2 (Four and a half LIM domains protein 2) activates A0A0G2JSI8 [CancerCellMap, Cui2007, HPRD, Lit-BM-17, NetPath, SIGNOR, SPIKE, Wang; PMID 10654935, 17192406, 16713569]
Gsk3b inhibits A0A0G2JSI8 [HPRD, NetPath, SIGNOR, Wang; PMID 15178691, 15361837, 14985354]
Mapk1 inhibits (majority of sources) or activates A0A0G2JSI8 [HPRD, PhosphoPoint, PhosphoSite, SIGNOR, Wang, iPTMnet, phosphoELM; PMID 10318905, 9725910, 18511414]
Mtor acts on A0A0G2JSI8 [PhosphoSite; PMID 15239671, 28003546, 34435708]
Nr2c1 (Nuclear receptor subfamily 2 group C member 1) activates A0A0G2JSI8 [HPRD, Lit-BM-17, NetPath, SPIKE, SignaLink3; PMID 12949936, 16713569, 23331499]
Nr2c2 activates (majority of sources) or inhibits A0A0G2JSI8 [CancerCellMap, Cui2007, DIP, HPRD, Lit-BM-17, NetPath, SPIKE, SignaLink3, Wang; PMID 10611280, 16713569, 23331499]
Nr3c1 activates (majority of sources) or inhibits A0A0G2JSI8 [HPRD, NetPath, SIGNOR, SPIKE, SignaLink3, Wang; PMID 9162033, 16713569, 23331499]
Pias4 inhibits A0A0G2JSI8 [BioGRID, CancerCellMap, Cui2007, HINT, HPRD, NetPath, SPIKE, Wang; PMID 11439351, 14981544, 16713569]
Ran (GTP-binding nuclear protein Ran) activates A0A0G2JSI8 [BioGRID, CancerCellMap, DIP, HPRD, Lit-BM-17, NetPath, SPIKE, Wang; PMID 10400640, 18565325, 16713569]
Trim24 activates A0A0G2JSI8 [HPRD, PhosphoPoint, SIGNOR, SPIKE; PMID 9115274, 19909775, 16713569]
A0A8I6AIZ9 activates A0A0G2JSI8 [HPRD, Lit-BM-17, NetPath, SPIKE, Wang; PMID 8872471, 16713569]
A6HB98 activates A0A0G2JSI8 [HPRD, NetPath, Wang; PMID 17392787, 19815066]
A6IXY6 inhibits A0A0G2JSI8 [HPRD, NetPath, SPIKE, Wang; PMID 12799378, 16713569]
A6JL20 activates A0A0G2JSI8 [Cui2007, HPRD, NetPath, SPIKE, Wang; PMID 9368054, 16527872]
A6K4V7 activates A0A0G2JSI8 [REACH, SIGNOR, Sparser; PMID 20570899, 23752182]
A6KQJ8 inhibits A0A0G2JSI8 [HPRD, SPIKE; PMID 9535906, 16713569]
Brd4 acts on A0A0G2JSI8 [DIP, IntAct, REACH; PMID 24759320, 28062857]
Calr (Calreticulin) inhibits A0A0G2JSI8 [Cui2007, HPRD, NetPath, SPIKE, Wang; PMID 8107809, 16713569]
Casp7 inhibits A0A0G2JSI8 [HPRD, SPIKE; PMID 9535906, 16713569]
ENSRNOG00000066746 activates A0A0G2JSI8 [HPRD, Lit-BM-17, NetPath, SPIKE, Wang; PMID 8872471, 16713569]
Egr1 inhibits A0A0G2JSI8 [HINT, InnateDB, Wang; PMID 12890669, 17011549]
Fkbp4 (Peptidyl-prolyl cis-trans isomerase FKBP4) activates A0A0G2JSI8 [NetPath, SIGNOR, Wang; PMID 15831525, 19545546]
Hdac4 (Histone deacetylase 4) inhibits A0A0G2JSI8 [HINT, Wang; PMID 12943985, 21242980]
Kat7 (Histone acetyltransferase KAT7) activates A0A0G2JSI8 [CancerCellMap, Cui2007, HPRD, Lit-BM-17, NetPath, SPIKE, Wang; PMID 10930412, 16713569]
Kdm4c activates A0A0G2JSI8 [NetPath, SIGNOR; PMID 17277772, 29207681]
Mapk3 (Mitogen-activated protein kinase 3) acts on A0A0G2JSI8 [HPRD, PhosphoSite, iPTMnet, phosphoELM; PMID 21157430, 28638477]
Mir100hgl activates A0A0G2JSI8 [HPRD, Lit-BM-17, NetPath, SPIKE, Wang; PMID 8872471, 16713569]
Prdx1 (Peroxiredoxin-1) activates A0A0G2JSI8 [NetPath, SPIKE, Wang; PMID 19737972, 17909037]
Prdx1l1 activates A0A0G2JSI8 [NetPath, SPIKE, Wang; PMID 19737972, 17909037]
Pten inhibits A0A0G2JSI8 [CancerCellMap, HPRD, NetPath, REACH, SPIKE, Wang; PMID 15205473, 24480624]
Raf1 acts on A0A0G2JSI8 [HPRD, PhosphoPoint, SPIKE; PMID 8349631, 16713569]
Rela inhibits A0A0G2JSI8 [CancerCellMap, HPRD, SPIKE, Wang; PMID 8798655, 16713569]
Rxra activates A0A0G2JSI8 [SignaLink3; PMID 15650026, 23331499]
Smad4 (SMAD family member 4) activates A0A0G2JSI8 [CancerCellMap, Cui2007, HPRD, SPIKE, Wang; PMID 12226080, 16713569]
Svil activates A0A0G2JSI8 [CancerCellMap, Cui2007, HPRD, Lit-BM-17, NetPath, SPIKE, Wang; PMID 11792840, 16713569]
Zfp318 inhibits A0A0G2JSI8 [NetPath, SIGNOR; PMID 15882980, 16469430]
A0A8I5ZXM5 acts on A0A0G2JSI8 [PhosphoSite, SIGNOR, iPTMnet; PMID 20713353]
A0A8I6A306 activates A0A0G2JSI8 [NetPath, Wang; PMID 16923962]
A0A8I6B409 acts on A0A0G2JSI8 [CellTalkDB; PMID 25704883]
A0A8I6G553 inhibits A0A0G2JSI8 [SIGNOR; PMID 17202804]
A6ICV9 acts on A0A0G2JSI8 [HPRD, PhosphoPoint; PMID 16166078]
A6IHE1 activates A0A0G2JSI8 [SIGNOR; PMID 24243687]
A6K295 acts on A0A0G2JSI8 [HPRD, PhosphoPoint, Wang; PMID 15790678]
A6KI36 activates A0A0G2JSI8 [IntAct, Lit-BM-17, SPIKE, Wang; PMID 14645241]
A6KMH0 activates A0A0G2JSI8 [HPRD, Lit-BM-17, NetPath, SIGNOR, Wang; PMID 14609956]
Atad2 activates A0A0G2JSI8 [SPIKE; PMID 19318566]
Calm1 (Calmodulin-1) acts on A0A0G2JSI8 [CellTalkDB; PMID 25704883]
Calm2 acts on A0A0G2JSI8 [CellTalkDB; PMID 25704883]
Calm2-ps2 acts on A0A0G2JSI8 [CellTalkDB; PMID 25704883]
Dab2ip inhibits A0A0G2JSI8 [SIGNOR; PMID 27858941]
Dapk3 (Death-associated protein kinase 3) activates A0A0G2JSI8 [NetPath, SPIKE, Wang; PMID 18084323]
F8WG62 inhibits A0A0G2JSI8 [SPIKE, Wang; PMID 18413735]
Fer (Tyrosine-protein kinase Fer) activates A0A0G2JSI8 [PhosphoSite, SIGNOR, iPTMnet; PMID 23906537]
Foxp1 (Forkhead box protein P1) inhibits A0A0G2JSI8 [BioGRID, SPIKE, Wang; PMID 18640093]
Gadd45gip1 (Large ribosomal subunit protein mL64) inhibits A0A0G2JSI8 [Lit-BM-17, Wang; PMID 17885209]
Gak activates A0A0G2JSI8 [HPRD, PhosphoPoint, Wang; PMID 16161052]
Grb10 acts on A0A0G2JSI8 [Cui2007, REACH, Wang; PMID 33038264]
Hipk3 activates A0A0G2JSI8 [HPRD, NetPath, PhosphoPoint, SPIKE; PMID 9725910]
Hsp90ab1 (Heat shock protein HSP 90-beta) activates A0A0G2JSI8 [SIGNOR, Wang; PMID 15861399]
Hsp90b1 (Endoplasmin) activates A0A0G2JSI8 [NetPath, Wang; PMID 15640154]
Kat2b activates A0A0G2JSI8 [CancerCellMap, Cui2007, HPRD, HPRD-phos, NetPath, SPIKE, Wang, iPTMnet; PMID 10779504]
Kdm4a activates A0A0G2JSI8 [SPIKE, Wang; PMID 17555712]
Kdm7a activates A0A0G2JSI8 [SPIKE; PMID 17277772]
LOC100359916 inhibits A0A0G2JSI8 [SPIKE, Wang; PMID 18413735]
Mycbp2 inhibits A0A0G2JSI8 [BioGRID, SIGNOR; PMID 32814769]
Mylip (E3 ubiquitin-protein ligase MYLIP) inhibits A0A0G2JSI8 [SIGNOR; PMID 29707137]
Nkx3-1 inhibits A0A0G2JSI8 [SPIKE; PMID 19597465]
Nsd2 activates A0A0G2JSI8 [DOMINO, IntAct, Lit-BM-17, NetPath, SIGNOR, SPIKE; PMID 19481544]
Pkn1 activates A0A0G2JSI8 [SIGNOR, Wang; PMID 17251915]
Ppp2r2b acts on A0A0G2JSI8 [SIGNOR; PMID 27858941]
Prkca acts on A0A0G2JSI8 [PhosphoSite, iPTMnet; PMID 18511414]
Psap activates A0A0G2JSI8 [CellTalkDB, Wang; PMID 26341737]
Sertad1 acts on A0A0G2JSI8 [ICELLNET, connectomeDB2020; PMID 30230528]
Srcap activates A0A0G2JSI8 [SIGNOR; PMID 20432434]
Stk4 acts on A0A0G2JSI8 [dbPTM; PMID 21512132]
Tdg activates A0A0G2JSI8 [SPIKE; PMID 17129768]
Tp53 (Cellular tumor antigen p53) inhibits A0A0G2JSI8 [SPIKE, Wang; PMID 19481544]
Vav3 activates A0A0G2JSI8 [REACH, RLIMS-P, Sparser, Wang; PMID 23566222]
Signalling regulators without a cited paper, each inhibits A0A0G2JSI8: A0A8I6ANR5, A6IW39, A6K7B1, B2m, Dach1, Fosb, Per1, Pik3cg [Wang]; Arrb1, Grk2 [Cui2007, Wang]
Signalling regulators without a cited paper, each activates A0A0G2JSI8: A6HID6, A6J320, Ccar2, Dnaja1, Edn1, Hgf, Il4, Map3k1, Npm1, Sod2, Tgfb1, Tpd52, Vip, Wdr77 [Wang]; Asap1, Daam1, Ptpn6 [Cui2007, Wang]
Signalling regulators without a cited paper, each acts on A0A0G2JSI8: Pdk1 [HPRD, PhosphoSite, phosphoELM]
A0A0G2JSI8 induces transcription of A0A0G2JSI8 [ExTRI, FANTOM4, HTRIdb, IntAct, NTNU.Curated, RegNetwork, TRED, DoRothEA confidence A; PMID 10325498, 10385425, 10551783, 11181525, 11299720, 11410519, 11585838, 11856748, 11994312, 12119296, 12226080, 12463425, 12466965, 12621049, 12742828, 12790784, 12890669, 1428232, 14742435, 15215582, 15350180, 15486994, 15640443, 15821585, 15928807, 15994225, 16020662, 16046619, 16140973, 16356117, 16373397, 16384856, 16732317, 16741972, 16818513, 16914734, 17043241, 17047162, 17052974, 17079466, 17202838, 17334587, 17426117, 17452459, 17534890, 17566103, 17640564, 17885209, 17975021, 17984071, 17986787, 18178153, 18245227, 18481277, 18487222, 18623111, 18687691, 1874196, 18945670, 19100835, 19223455, 19417088, 19430494, 19585490, 19622840, 19816598, 20159994, 20181722, 20338164, 20417685, 20478527, 20717902, 21117024, 21177307, 21267402, 21303954, 21372825, 21504942, 21515881, 21541973, 21878636, 21966451, 22654108, 22761936, 22951256, 22999881, 23012352, 23233736, 2341409, 23435425, 23492366, 23662037, 23728591, 23940781, 23985257, 24019458, 24293369, 24656569, 7810074, 7822319, 8793857, 8884086, 8887629, 8994191, 9148932, 9437788, 9547356, 9780230, 20610535]
Sp1 (Transcription factor Sp1) induces transcription of A0A0G2JSI8 [ExTRI, FANTOM4, NTNU.Curated, RegNetwork, TRED, TRRUST, DoRothEA confidence A; PMID 10773882, 15661808, 16704988, 16928829, 17984071, 18430409, 20739403, 22347450, 23662037, 8864062, 8994183, 9353275]
Jun (Transcription factor Jun) represses transcription of A0A0G2JSI8 [ExTRI, GEREDB, TRRUST, DoRothEA confidence D; PMID 11504717, 12917209, 15327830, 16732317, 20148354, 8798722, 9591784, 9867253]
Ncoa2 activates (majority of sources) or inhibits A0A0G2JSI8 [ExTRI, GEREDB, TRRUST, DoRothEA confidence D; PMID 14662770, 16344550, 17079484, 18178153, 19305643]
Nfkb1 represses transcription of A0A0G2JSI8 [ExTRI, GEREDB, RegNetwork, TRED, TRRUST, DoRothEA confidence A; PMID 12165860, 14576180, 15517885, 16619263, 20159994]
Nkx3-1 represses transcription of A0A0G2JSI8 [ExTRI, GEREDB, GOA, SIGNOR, TRRUST, DoRothEA confidence D; PMID 16697957, 17202838, 18360715, 20363913, 23492366]
Rela represses transcription of A0A0G2JSI8 [ExTRI, GEREDB, RegNetwork, TRED, TRRUST, DoRothEA confidence A; PMID 14576180, 14715080, 15517885, 16619263, 24466341]
Myc (Myc proto-oncogene protein) induces transcription of A0A0G2JSI8 [ExTRI, FANTOM4, NTNU.Curated, DoRothEA confidence D; PMID 10551783, 12742828, 18623111, 21541973]
Ncor2 induces transcription of A0A0G2JSI8 [ExTRI, TRRUST; PMID 16373395, 19223455, 21720703, 22508987]
Tp53 (Cellular tumor antigen p53) represses transcription of A0A0G2JSI8 [ExTRI, GEREDB, HTRI, HTRIdb, NTNU.Curated, DoRothEA confidence D; PMID 11504717, 17202838, 18084622, 18945670]
A6K6Z2 induces transcription of A0A0G2JSI8 [DoRothEA-A, ExTRI, FANTOM4, HTRI, HTRIdb, TRRUST, DoRothEA confidence A; PMID 16061480, 17522055, 18687691]
Creb1 (Cyclic AMP-responsive element-binding protein 1) induces transcription of A0A0G2JSI8 [ExTRI, NTNU.Curated, TRRUST, DoRothEA confidence D; PMID 15994978, 16088955, 21457548]
Esr1 induces transcription of A0A0G2JSI8 [ARACNe-GTEx, ExTRI, PAZAR, SIGNOR, TRRUST, DoRothEA confidence A; PMID 11000528, 22391641, 8299561]
Lef1 induces transcription of A0A0G2JSI8 [ExTRI, NTNU.Curated, TFactS, TRRUST, DoRothEA confidence A; PMID 16474850, 16741972, 19351848]
A0A8I5ZY95 induces transcription of A0A0G2JSI8 [ExTRI, GEREDB, NTNU.Curated; PMID 12096342, 18945670]
A6HC66 induces transcription of A0A0G2JSI8 [TRRUST, DoRothEA confidence D; PMID 17426252, 21056661]
A6HID6 represses transcription of A0A0G2JSI8 [ExTRI, RegNetwork, SIGNOR, TRED, DoRothEA confidence D; PMID 15604291, 21267402]
Ctnnb1 induces transcription of A0A0G2JSI8 [TFactS, TRRUST; PMID 16141201, 16474850]
Egr1 represses transcription of A0A0G2JSI8 [ExTRI, PAZAR, RegNetwork, TRED, TRRUST, DoRothEA confidence A; PMID 12890669, 15517885]
Foxa1 represses transcription of A0A0G2JSI8 [GEREDB, PAZAR, SIGNOR, DoRothEA confidence D; PMID 18178153, 24875621]
Ncoa4 induces transcription of A0A0G2JSI8 [TRRUST; PMID 16110473, 18156210]
Ncor1 induces transcription of A0A0G2JSI8 [ExTRI, TRRUST; PMID 16373395, 21720703]
Nr3c1 induces transcription of A0A0G2JSI8 [ExTRI, NTNU.Curated; PMID 11181525, 12742828]
Pura represses transcription of A0A0G2JSI8 [DoRothEA-A, ExTRI, GEREDB, HTRI, HTRIdb, TRRUST, DoRothEA confidence A; PMID 18413735, 19790234]
Srebf1 (Sterol regulatory element-binding protein 1) represses transcription of A0A0G2JSI8 [GEREDB, TRRUST, DoRothEA confidence D; PMID 18245227, 20071336]
Zeb1 (Zinc finger E-box-binding homeobox 1) represses transcription of A0A0G2JSI8 [ARACNe-GTEx, DoRothEA-A, ExTRI, HTRI, HTRIdb, NTNU.Curated, TRRUST, DoRothEA confidence A; PMID 19921427, 22391641]
A0A8I5ZP60 induces transcription of A0A0G2JSI8 [GOA; PMID 23566155]
A6HSC2 represses transcription of A0A0G2JSI8 [TRRUST, DoRothEA confidence D; PMID 16120611]
A6IS23 represses transcription of A0A0G2JSI8 [TRRUST, DoRothEA confidence D; PMID 21454491]
A6JAE1 represses transcription of A0A0G2JSI8 [TRRUST; PMID 21730289]
A6JIQ4 induces transcription of A0A0G2JSI8 [ExTRI, NTNU.Curated; PMID 8864062]
Daxx represses transcription of A0A0G2JSI8 [GOA; PMID 15572661]
E2f4 induces transcription of A0A0G2JSI8 [TRRUST, DoRothEA confidence D; PMID 22508987]
Erg represses transcription of A0A0G2JSI8 [GEREDB, IntAct, ReMap, DoRothEA confidence B; PMID 20478527]
Etv1 induces transcription of A0A0G2JSI8 [TRRUST, DoRothEA confidence D; PMID 17505060]
Foxm1 induces transcription of A0A0G2JSI8 [TRRUST, DoRothEA confidence D; PMID 24583551]
Foxo1 (Forkhead box protein O1) represses transcription of A0A0G2JSI8 [TRRUST, DoRothEA confidence D; PMID 19074551]
Fus induces transcription of A0A0G2JSI8 [TRRUST; PMID 21909421]
Gata2 (Endothelial transcription factor GATA-2) induces transcription of A0A0G2JSI8 [ExTRI, NTNU.Curated, PAZAR, TRRUST, DoRothEA confidence A; PMID 24423874]
Hdac1 (Histone deacetylase 1) represses transcription of A0A0G2JSI8 [TRRUST; PMID 11971970]
Khdrbs1 (KH domain-containing, RNA-binding, signal transduction-associated protein 1) regulates transcription of A0A0G2JSI8 [TRRUST; PMID 18273831]
Med1 induces transcription of A0A0G2JSI8 [TRRUST; PMID 22102282]
Meis1 induces transcription of A0A0G2JSI8 [TRRUST, DoRothEA confidence D; PMID 25158280]
Nr4a1 (Nuclear receptor subfamily 4 group A member 1) induces transcription of A0A0G2JSI8 [ExTRI, NTNU.Curated; PMID 22761936]
Nsd2 induces transcription of A0A0G2JSI8 [TRRUST; PMID 19481544]
Pa2g4 (Proliferation-associated protein 2G4) represses transcription of A0A0G2JSI8 [TRRUST, DoRothEA confidence D; PMID 20159994]
Phb1 (Prohibitin 1) represses transcription of A0A0G2JSI8 [SIGNOR; PMID 16964284]
Phb1l2 represses transcription of A0A0G2JSI8 [SIGNOR; PMID 16964284]
Pias2 induces transcription of A0A0G2JSI8 [TRRUST; PMID 11117529]
Pou2f1 induces transcription of A0A0G2JSI8 [TRRUST, DoRothEA confidence D; PMID 21387309]
Runx2 induces transcription of A0A0G2JSI8 [TRRUST, DoRothEA confidence D; PMID 24648349]
Sox9 (Transcription factor SOX-9) induces transcription of A0A0G2JSI8 [ExTRI, GEREDB, NTNU.Curated, TRRUST, DoRothEA confidence D; PMID 17234760]
Taf1 induces transcription of A0A0G2JSI8 [ExTRI, TRRUST; PMID 20181722]
Twist1 induces transcription of A0A0G2JSI8 [ExTRI, GEREDB, NTNU.Curated; PMID 19802001]
Usf2 induces transcription of A0A0G2JSI8 [HTRI, HTRIdb, DoRothEA confidence D; PMID 15042619]
Vhl (von Hippel-Lindau disease tumor suppressor) induces transcription of A0A0G2JSI8 [TRRUST; PMID 23961993]
Wt1 represses transcription of A0A0G2JSI8 [ExTRI, FANTOM4, TRRUST, DoRothEA confidence A; PMID 11299720]
Ybx1 induces transcription of A0A0G2JSI8 [ExTRI, TRRUST, DoRothEA confidence D; PMID 21652770]
Ybx1l1 induces transcription of A0A0G2JSI8 [ExTRI, TRRUST, DoRothEA confidence D; PMID 21652770]
Binding partners, no direction known: A0A0G2JZE6 [HPRD, Lit-BM-17, NetPath, SPIKE, Wang; PMID 12958311, 16713569]; A0A0G2JZF4 [Cui2007, Wang]; A0A0G2K3W8 [HINT, Lit-BM-17; PMID 19762545, 24508459, 25274033, 30244836, 33158056]; A0A0G2K9I8 [Cui2007, HPRD, NetPath, SPIKE, Wang; PMID 11050077]; A0A8I6A1Q9 [CancerCellMap, Cui2007, HPRD, NetPath, Wang; PMID 11739747, 19325002]; A0A8I6A413 [HPRD, NetPath; PMID 10669760]; A0A8I6AJT7 [CancerCellMap, Cui2007, HPRD, Lit-BM-17, NetPath, SPIKE, Wang; PMID 10628744, 11877418, 12177000, 11117529, 25552417]; A0A8I6APA0 [BioGRID, CancerCellMap, HINT, HPRD, LMPID, Lit-BM-17, MPPI, NetPath, SPIKE, Wang; PMID 12163482, 10601285, 10567563, 10731636, 15256534, 17353003, 23975195, 12612084, 11078741, 9192902, 9482670, 15923603, 18780293, 16713569]; A0A8I6GBI7 [Cui2007, Wang]; A6HC66 [HINT, HPRD, InnateDB, SPIKE; PMID 17011549, 17426252, 22865883]; A6HEJ9 [Cui2007, Wang]; A6HJL6 [Cui2007, Wang]; A6HQC8 [HPRD, NetPath, SPIKE, Wang; PMID 12569365, 16713569]; A6HYV6 [HPRD, Lit-BM-17, SPIKE; PMID 14966297, 16713569]; A6I3C9 [HPRD, NetPath; PMID 19013180]; A6I681 [Cui2007, Wang]; A6IIL5 [CancerCellMap, HPRD, NetPath; PMID 10894149, 10428808]; A6KCA8 [Cui2007, Wang]; A6KFI3 [HPRD, NetPath; PMID 15640154]; Akr1c1 [Cui2007, Wang]; Akr1c3l1 [Cui2007, Wang]; Ap2a1 [Cui2007, Wang]; Appl1 [CancerCellMap, Cui2007, NetPath, Wang; PMID 12621049]; Atf2 [CancerCellMap, HPRD, NetPath; PMID 9920921, 11518798]; Bag1 [BioGRID, CancerCellMap, Cui2007, DIP, HINT, HPRD, NetPath, SPIKE, Wang; PMID 11278763, 9565586, 14517289, 16713569]; Cav1 [BioGRID, CancerCellMap, Cui2007, DIP, HPRD, Lit-BM-17, NetPath, SPIKE, Wang; PMID 38289986, 11278309, 16713569]; Ccnd1 [BioGRID, CancerCellMap, DIP, HINT, HPRD, NetPath, SPIKE, Wang; PMID 10344732, 16461912, 11328859, 15558026, 16713569]; Ccnd3 [NetPath, Wang; PMID 17698582]; Ccne1 [CancerCellMap, HPRD, NetPath, SPIKE, Wang; PMID 10953010, 16713569]; Cdc37 [CancerCellMap, Cui2007, HPRD, NetPath, SPIKE, Wang; PMID 11085988, 16713569]
Binding partners, no direction known: Cox5b [CancerCellMap, Cui2007, HPRD, Lit-BM-17, NetPath, SPIKE, Wang; PMID 11719263, 16713569]; Ctdsp2 [HPRD, Lit-BM-17, SPIKE; PMID 16724108]; Dap3 [HPRD, SPIKE; PMID 10903152, 16713569]; Dcaf6 [HPRD, Lit-BM-17; PMID 15784617]; Dvl1 [Cui2007, Wang]; ENSRNOG00000069878 [HPRD, SPIKE; PMID 16494870]; Efcab6 [HPRD, NetPath; PMID 12612053]; Eppk1 [Cui2007, Wang]; Eps8 [Cui2007, Wang]; Erg [BioGRID, HINT, IntAct; PMID 20478527, 22531786, 22722839]; Etv5 [CancerCellMap, Cui2007, HPRD, NetPath, SPIKE, Wang; PMID 8798622, 11509567]; F1LTG5 [CancerCellMap, Cui2007, HPRD, Lit-BM-17, NetPath, SPIKE, Wang; PMID 11719263, 16713569]; F7F6U3 [CancerCellMap, Cui2007, HPRD, NetPath, SPIKE, Wang; PMID 9238003, 16713569]; Flna [CancerCellMap, Cui2007, DIP, HINT, HPRD, Lit-BM-17, NetPath, SPIKE, Wang; PMID 12682292, 11043577, 16713569]; Grip1 [Cui2007, HPRD, Wang; PMID 10607837]; Gtf2f1 [CancerCellMap, Cui2007, DIP, HINT, HPRD, NetPath, SPIKE, Wang; PMID 9238003, 20541699, 16713569]; Hk3 [KEGG]; Hmgb1 [HPRD, SPIKE; PMID 11748221, 9671457, 16713569]; Hmgb1-ps34 [HPRD, SPIKE; PMID 11748221, 9671457, 16713569]; Hspa4 [BioGRID, NetPath; PMID 36773708, 14517289]; Ide [HPRD, SPIKE; PMID 8051160, 16713569]; Il6st [CancerCellMap, Cui2007, HPRD, NetPath, SPIKE, Wang; PMID 15129430, 10930412]; Jmjd1c [HPRD, IntAct, Lit-BM-17, SPIKE; PMID 17353003]; Kif1a [HPRD, Lit-BM-17; PMID 15604093, 24722188]; Kmt2a [HINT, IntAct; PMID 22722839, 33640491]; Kpnb1 [Cui2007, Wang]; LOC102556096 [HPRD, SPIKE; PMID 16494870]; LOC108349532 [HPRD, SPIKE; PMID 11748221, 9671457, 16713569]; LOC134483981 [HPRD, SPIKE; PMID 11748221, 9671457, 16713569]; Med1 [HINT, HPRD, SPIKE; PMID 12218053, 33640491, 16713569]
Binding partners, no direction known: Med14 [HPRD, SPIKE; PMID 12218053, 16713569]; Mnat1 [CancerCellMap, NetPath; PMID 10734072]; Mybbp1a [HPRD, SPIKE; PMID 10607837, 11779876, 16713569]; Nfkb1 [HPRD, SPIKE; PMID 8798655, 16713569]; Nisch [HPRD, SPIKE; PMID 15028622, 16713569]; Nono [HPRD, NetPath, SPIKE; PMID 12810069, 16713569]; Parp1 [InnateDB, NetPath; PMID 17011549, 15640154]; Patz1 [CancerCellMap, Cui2007, NetPath, Wang; PMID 11719514]; Pax6 [HINT, Lit-BM-17; PMID 19790232, 21935435]; Pelp1 [HPRD, NetPath, Wang; PMID 12415108, 15466214, 17192406]; Pias3 [CancerCellMap, Cui2007, HPRD, NetPath, SPIKE, Wang; PMID 11071847]; Plagl1 [Cui2007, SPIKE, Wang; PMID 10669760]; Pou2f1 [Cui2007, HPRD, NetPath, SPIKE, Wang; PMID 10480874, 11096094, 16713569]; Ppp1ca [BioGRID, NetPath; PMID 26847655, 28062857, 19622840]; Prmt1 [Cui2007, HPRD, NetPath, SPIKE, Wang; PMID 11050077]; Prpf6 [CancerCellMap, HPRD, SPIKE; PMID 12039962, 16713569]; Rac3 [CancerCellMap, Cui2007, HPRD, NetPath, SPIKE, Wang; PMID 11747336, 16713569]; Rad54l2 [Cui2007, HINT, HPRD, Lit-BM-17, NetPath, SPIKE, Wang; PMID 16212558, 19692572, 10961928, 12058073, 11923464]; Ranbp9 [CancerCellMap, Cui2007, HINT, HPRD, Lit-BM-17, NetPath, SPIKE, Wang; PMID 12361945, 16595702, 16713569]; Rb1 [BioGRID, CancerCellMap, HINT, HPRD, Lit-BM-17, NetPath, SPIKE, Wang; PMID 9813067, 967514, 9675141, 16964284, 16713569]; Rbak [HPRD, NetPath; PMID 14664718]; Rbx1 [Cui2007, Wang]; Rnf4 [CancerCellMap, Cui2007, HINT, HPRD, Lit-BM-17, NetPath, SPIKE, Wang; PMID 11719514, 10617653, 9710597, 16713569]; Runx1 [Cui2007, HPRD, NetPath, SPIKE, Wang; PMID 10521447]; Runx2 [CancerCellMap, Cui2007, HPRD, NetPath, SPIKE, Wang; PMID 10521447, 19389811]; Sf1 [SPIKE, Wang; PMID 11518799]; Sh2b2 [KEGG]; Slc25a4 [Cui2007, HPRD, NetPath, SPIKE, Wang; PMID 12039962, 16713569]; Smad1 [HPRD, IntAct, Lit-BM-17, SPIKE; PMID 17183365, 23734213]; Smad6 [Cui2007, Wang]
Binding partners, no direction known: Smarce1 [BioGRID, HINT, NetPath; PMID 15743818, 18559499]; Sp1 [BioGRID, CancerCellMap, Cui2007, HPRD, NetPath, SPIKE, Wang; PMID 15661808, 17984071, 10809237, 9535906]; Spdef [CancerCellMap, Cui2007, HPRD, NetPath, SPIKE, Wang; PMID 10625666]; Tgif1 [CancerCellMap, Cui2007, HPRD, Wang; PMID 11682623]; Tle5 [CancerCellMap, Cui2007, HPRD, Lit-BM-17, NetPath, SPIKE, Wang; PMID 11416139, 16713569]; Tmf1 [CancerCellMap, Cui2007, DIP, HPRD, Lit-BM-17, NetPath, SPIKE, Wang; PMID 10428808, 12165860]; Tsg101 [HPRD, SPIKE; PMID 10508170, 16713569]; Ube3a [BioGRID, CancerCellMap, Cui2007, DIP, HINT, HPRD, NetPath, Wang; PMID 16254014, 9891052, 27903893, 36109631]; Uxt [Cui2007, HINT, HPRD, Lit-BM-17, NetPath, SPIKE, Wang; PMID 11854421, 23961993, 21730289, 16713569]; Xrcc6 [HPRD, NetPath; PMID 15640154]